Pathway: beta-Alanine metabolism - Parasphingorhabdus cellanae
KEGG pathway parj00410
Organism: Parasphingorhabdus cellanae (Prokaryotes > Bacteria > Alphaproteobacteria > Parasphingorhabdus)
Genes are placed on KEGG's reference pathway by orthology. The organism may not use every step.
Only part of this genome's gene assignments is listed here.
Class: Metabolism > Metabolism of other amino acids

[Reactions]
  Propenoyl-CoA <=> 3-Hydroxypropionyl-CoA. 3-Hydroxypropionyl-CoA <=> Propenoyl-CoA + H2O (R03045, EC 4.2.1.17). Catalysed by enoyl-CoA hydratase: J4G78_15530; 3-hydroxyacyl-CoA dehydrogenase / enoyl-CoA hydratase / 3-hydroxybutyryl-CoA epimerase: J4G78_10625.
  beta-Alanine => Pantothenate. ATP + (R)-Pantoate + beta-Alanine <=> AMP + Diphosphate + Pantothenate (R02473, EC 6.3.2.1). Catalysed by pantoate--beta-alanine ligase: J4G78_10990.
